Gluconeogenesis in Solobacterium moorei F0204

Class: Carbohydrate biosynthesis. Proteins placed by automatic annotation (unreviewed entries).

Member: glucose-6-phosphate isomerase (EC 5.3.1.9). Genes: pgi (HMPREF9430_00260, E7MLF5)
  alpha-D-glucose 6-phosphate = beta-D-fructose 6-phosphate [RHEA:11816]
Member: triose-phosphate isomerase (EC 5.3.1.1). Genes: tpiA (HMPREF9430_01067, E7MNE7)
  D-glyceraldehyde 3-phosphate = dihydroxyacetone phosphate [RHEA:18585]
